Erythritol degradation in Limimaricola hongkongensis DSM 17492

Class: Carbohydrate metabolism. Proteins placed by automatic annotation (unreviewed entries).

Member: L-erythrulose-1-phosphate isomerase (EC 5.3.1.33). Genes: tpiA (Lokhon_01173, A0A017HDY3)
  L-erythrulose 1-phosphate = D-erythrulose 4-phosphate [RHEA:49588]
